RNA biosynthesis > RNA polymerase I-dependent transcription > TFIf basal transcription factor heterodimer > large subunit
Davidia involucrata, MapMan bin assignment (PLAZA 5.0)

Identifier: 15.2.5.2
Parent bin: RNA biosynthesis > RNA polymerase I-dependent transcription > TFIf basal transcription factor heterodimer

Genes assigned to this bin (3):
- Dinv03512
- Dinv21190
- Dinv30366
